EMBL GEMs Chlorobium phaeovibrioides DSM 265: Inorganic Ion Transport and Metabolism
Organism: Chlorobium phaeovibrioides DSM 265
25 reactions and 13 genes.
The model file names no subsystems; reactions are grouped by the subsystem or pathway that their identifiers have in BiGG, VMH, KEGG or MetaCyc, so a group may be only a fragment of its pathway.

1. Calcium / sodium antiporter (1:1) (CAt6pp)
   Calcium [cytosol] + Sodium [periplasm] <-> Sodium [cytosol] + Calcium [periplasm]
   Genes: WP_011889842.1

2. Chloride transport out via proton antiport (2:1) (periplasm) (CLt3_2pp)
   H+ [cytosol] + 2 Chloride [periplasm] -> 2 Chloride [cytosol] + H+ [periplasm]

3. Copper transport in via permease (no H+) (CU2tpp)
   Cu2+ [periplasm] -> Cu2+ [cytosol]
   Genes: WP_011889982.1

4. Magnesium (Mg+2) ABC transporter (ubtake, periplasm) (MG2uabcpp), EC 3.6.3.2
   ATP [cytosol] + H2O [cytosol] + Magnesium [periplasm] -> ADP [cytosol] + H+ [cytosol] + Magnesium [cytosol] + Phosphate [cytosol]
   Genes: WP_011889637.1 or WP_011890224.1

5. Molybdate transport via ABC system (periplasm) (MOBDabcpp), EC 3.6.3.29
   ATP [cytosol] + H2O [cytosol] + Molybdate [periplasm] -> ADP [cytosol] + H+ [cytosol] + Molybdate [cytosol] + Phosphate [cytosol]
   Genes: WP_011358434.1 and WP_011358436.1 and WP_011890727.1

6. Sodium transport out via proton antiport (cytoplasm to periplasm) (NAt3pp)
   Sodium [cytosol] + H+ [periplasm] -> H+ [cytosol] + Sodium [periplasm]
   Genes: WP_011890526.1

7. Ammonia reversible transport (periplasm) (NH4tpp)
   Ammonium [periplasm] <-> Ammonium [cytosol]
   Genes: WP_011889415.1 (can also be spontaneous)

8. Nickle (Ni+2) transport out via proton antiport (periplasm) (NI2t3pp)
   Nickel [cytosol] + H+ [periplasm] -> H+ [cytosol] + Nickel [periplasm]
   Genes: WP_011889843.1

9. Salmochelin S4 Fe III transport via ABC system periplasm (SALCHS4FEabcpp)
   ATP [cytosol] + H2O [cytosol] + Salmochelin-S4-Fe-III [periplasm] -> ADP [cytosol] + H+ [cytosol] + Phosphate [cytosol] + Salmochelin-S4-Fe-III [cytosol]

10. Salmochelin S4 Fe III reduction Fe III unloading (SALCHS4FER3)
   Reduced riboflavin + 2 Salmochelin-S4-Fe-III -> 2 Fe2+ + 2 H+ + Riboflavin + 2 Salmochelin-S4  (cytosol)

11. Iron (Fe+2) transport out via proton antiport (periplasm) (FE2t3pp)
   Fe2+ [cytosol] + H+ [periplasm] -> H+ [cytosol] + Fe2+ [periplasm]
   Genes: WP_011889843.1

12. Iron (II) transport via ABC system (periplasm) (FE2abcpp)
   ATP [cytosol] + H2O [cytosol] + Fe2+ [periplasm] -> ADP [cytosol] + Fe2+ [cytosol] + H+ [cytosol] + Phosphate [cytosol]
   Genes: WP_011889771.1

13. Iron (+2) transport in via permease (no H+) (FE2tpp)
   Fe2+ [periplasm] -> Fe2+ [cytosol]
   Genes: WP_011889982.1

14. Salmochelin S4 transport secretion periplasm (SALCHS4tex)
   H+ [periplasm] + Salmochelin-S4 [periplasm] -> H+ [cytosol] + Salmochelin-S4 [extracellular space]

15. Sulfate transport in via proton symport (periplasm to cytoplasm) (SO4t2pp)
   H+ [periplasm] + Sulfate [periplasm] -> H+ [cytosol] + Sulfate [cytosol]

16. Cadmium (Cd+2) transport out via proton antiport (periplasm) (CD2t3pp)
   Cadmium [cytosol] + H+ [periplasm] -> H+ [cytosol] + Cadmium [periplasm]
   Genes: WP_011889843.1

17. Cadmium (+2) transport in via permease (no H+) (CD2tpp)
   Cadmium [periplasm] -> Cadmium [cytosol]
   Genes: WP_011889982.1

18. Cobalt (Co+2) transport out via proton antiport (periplasm) (COBALT2t3pp)
   Co2+ [cytosol] + H+ [periplasm] -> H+ [cytosol] + Co2+ [periplasm]
   Genes: WP_011889843.1

19. Cobalt transport in via permease (no H+) (COBALT2tpp)
   Co2+ [periplasm] -> Co2+ [cytosol]
   Genes: WP_011889982.1

20. Potassium transport in via proton symport (periplasm) (Kt2pp)
   H+ [periplasm] + Potassium [periplasm] -> H+ [cytosol] + Potassium [cytosol]
   Genes: WP_011890893.1

21. Potassium transport out via proton antiport (periplasm) (Kt3pp)
   Potassium [cytosol] + H+ [periplasm] -> H+ [cytosol] + Potassium [periplasm]
   Genes: WP_011890362.1

22. Manganese (Mn+2) transport out via proton antiport (periplasm) (MN2t3pp)
   Mn2+ [cytosol] + H+ [periplasm] -> H+ [cytosol] + Mn2+ [periplasm]
   Genes: WP_011889843.1

23. Manganese transport in via permease (no H+) (MN2tpp)
   Mn2+ [periplasm] -> Mn2+ [cytosol]
   Genes: WP_011889982.1

24. Zinc (Zn+2) transport out via proton antiport (periplasm) (ZN2t3pp)
   Zinc [cytosol] + H+ [periplasm] -> H+ [cytosol] + Zinc [periplasm]
   Genes: WP_011889843.1

25. Zinc transport in via permease (no H+) (ZN2tpp)
   Zinc [periplasm] -> Zinc [cytosol]
   Genes: WP_011889982.1

Genes: WP_011889842.1, WP_011889843.1, WP_011889982.1, WP_011889771.1, WP_011890893.1, WP_011890362.1, WP_011889637.1, WP_011890224.1, WP_011358434.1, WP_011358436.1, WP_011890727.1, WP_011890526.1, WP_011889415.1